DTTP biosynthesis in Cloacibacillus porcorum

Class: Pyrimidine metabolism. Proteins placed by automatic annotation (unreviewed entries).

Member: thymidylate synthase (FAD) (EC 2.1.1.148). Genes: thyX (BED41_06550, A0A1B2I466)
  dUMP + (6R)-5,10-methylene-5,6,7,8-tetrahydrofolate + NADPH + H(+) = dTMP + (6S)-5,6,7,8-tetrahydrofolate + NADP(+) [RHEA:29043]
